Pathway: Nitrogen metabolism - Shewanella halotolerans
KEGG pathway shao00910
Organism: Shewanella halotolerans (Prokaryotes > Bacteria > other Gammaproteobacteria > Shewanella)
Projected from a reference pathway through KEGG orthologs, so not all of it need apply to this organism.
Only part of this genome's gene assignments is listed here.
Class: Metabolism > Energy metabolism

Denitrification, nitrate => nitrogen (module M00529, partly present)
(1) Nitrate <=> Nitrite. Nitrite + Acceptor + H2O <=> Nitrate + Reduced acceptor (R00798, EC 1.7.99.-). Catalysed by nitrate reductase (cytochrome): napA (K0H81_10945), napA (K0H81_16710); nitrate reductase (cytochrome), electron transfer subunit: K0H81_16725.
- Alternative to step 1: Nitrate => Nitrite. 2 Ferrocytochrome + Nitrate <=> 2 Ferricytochrome + Nitrite + H2O (R03071, EC 1.9.6.1). Catalysed by nitrate reductase (cytochrome): napA.
(2) Nitrite => Nitric oxide. Nitric oxide + H2O + Ferricytochrome c <=> Nitrite + Ferrocytochrome c + H+ (R00783, EC 1.7.2.1). Catalysed by nitrite reductase (NO-forming): nirK (K0H81_17355). Alternatively: Nitric oxide + H2O + Oxidized azurin <=> Nitrite + Reduced azurin + H+ (R00785, EC 1.7.2.1). Catalysed by nitrite reductase (NO-forming): nirK.
(3) Nitric oxide => Nitrous oxide. 2 Nitric oxide + 2 Ferrocytochrome c + 2 H+ <=> Nitrous oxide + 2 Ferricytochrome c + H2O (R00294, EC 1.7.2.5). Catalysed by nitric oxide reductase subunit B: K0H81_03420.
(4) Nitrous oxide => Nitrogen. Nitrogen + 2 Ferricytochrome c + H2O <=> Nitrous oxide + 2 Ferrocytochrome c + 2 H+ (R02804, EC 1.7.2.4). Catalysed by nitrous-oxide reductase: K0H81_17700.

Further reactions
- Nitrite => Ammonia. Ammonia + 2 H2O + 6 Ferricytochrome c <=> Nitrite + 6 Ferrocytochrome c + 6 H+ (R05712, EC 1.7.2.2). Catalysed by nitrite reductase (cytochrome c-552): K0H81_02615, nrfA (K0H81_15850).
- Ammonia => L-Glutamine. ATP + L-Glutamate + Ammonia <=> ADP + Orthophosphate + L-Glutamine (R00253, EC 6.3.1.2). Catalysed by glutamine synthetase: K0H81_15205, glnA (K0H81_18645).
- L-Glutamate <=> Ammonia. L-Glutamate + NAD+ + H2O <=> 2-Oxoglutarate + Ammonia + NADH + H+ (R00243, EC 1.4.1.2). Catalysed by glutamate dehydrogenase: K0H81_10750.
- L-Glutamate <=> Ammonia. L-Glutamate + NADP+ + H2O <=> 2-Oxoglutarate + Ammonia + NADPH + H+ (R00248, EC 1.4.1.13). Catalysed by glutamate synthase (NADPH) large chain: gltB (K0H81_14955); glutamate synthase (NADPH) small chain: K0H81_14960.
- L-Glutamine => L-Glutamate. 2 L-Glutamate + NADP+ <=> L-Glutamine + 2-Oxoglutarate + NADPH + H+ (R00114, EC 1.4.1.13). Catalysed by glutamate synthase (NADPH) large chain: gltB; glutamate synthase (NADPH) small chain: K0H81_14960.
- CO2 => HCO3-. HCO3- + H+ <=> CO2 + H2O (R10092, EC 4.2.1.1). Catalysed by carbonic anhydrase: can (K0H81_10460).
- Hydroxylamine => Ammonia. Ammonia + NAD+ + H2O <=> Hydroxylamine + NADH + H+ (R00143, EC 1.7.99.1). Catalysed by hydroxylamine reductase: hcp (K0H81_14770).
- 2-Nitropropane => Nitrite. Ethylnitronate + Oxygen + Reduced FMN <=> Acetaldehyde + Nitrite + FMN + H2O (R00025, EC 1.13.12.16). Catalysed by nitronate monooxygenase: K0H81_10365.
